Inositol phosphate metabolism - Acidimicrobium ferrooxidans
KEGG pathway afo00562
Organism: Acidimicrobium ferrooxidans (Prokaryotes > Bacteria > Actinomycetota > Acidimicrobium)
Derived from the reference map by orthology, which does not show that the pathway is active here.
Only part of this genome's gene assignments is listed here.
Class: Metabolism > Carbohydrate metabolism

Reactions
  1D-myo-Inositol 3-phosphate => myo-Inositol. 1D-myo-Inositol 3-phosphate + H2O <=> myo-Inositol + Orthophosphate (R01187, EC 3.1.3.25). Catalysed by myo-inositol-1(or 4)-monophosphatase: Afer_0617, Afer_0644.
  Inositol 1-phosphate => myo-Inositol. Inositol 1-phosphate + H2O <=> myo-Inositol + Orthophosphate (R01185, EC 3.1.3.25). Catalysed by myo-inositol-1(or 4)-monophosphatase: Afer_0617, Afer_0644.
  3-Oxopropanoate => Acetyl-CoA. 3-Oxopropanoate + CoA + NAD+ <=> Acetyl-CoA + CO2 + NADH + H+ (R00705, EC 1.2.1.18, 1.2.1.27). Catalysed by malonate-semialdehyde dehydrogenase (acetylating) / methylmalonate-semialdehyde dehydrogenase: Afer_0942.
  3-Oxopropanoate => Acetyl-CoA. 3-Oxopropanoate + CoA + NADP+ <=> Acetyl-CoA + CO2 + NADPH + H+ (R00706, EC 1.2.1.18). Catalysed by malonate-semialdehyde dehydrogenase (acetylating) / methylmalonate-semialdehyde dehydrogenase: Afer_0942.
  Glycerone phosphate => D-Glyceraldehyde 3-phosphate. D-Glyceraldehyde 3-phosphate <=> Glycerone phosphate (R01015, EC 5.3.1.1). Catalysed by triosephosphate isomerase (TIM): Afer_0851.
  1D-myo-Inositol 3-phosphate => 1-Phosphatidyl-1D-myo-inositol 3-phosphate. 1D-myo-Inositol 3-phosphate + CDP-diacylglycerol <=> 1-Phosphatidyl-1D-myo-inositol 3-phosphate + CMP (R13328, EC 2.7.8.-). Catalysed by phosphatidylinositol phosphate synthase: Afer_1225.
  myo-Inositol 4-phosphate => myo-Inositol. myo-Inositol 4-phosphate + H2O <=> myo-Inositol + Orthophosphate (R01186, EC 3.1.3.25). Catalysed by myo-inositol-1(or 4)-monophosphatase: Afer_0617, Afer_0644.
  D-Glucose 6-phosphate <=> 1D-myo-Inositol 3-phosphate (R07324, EC 5.5.1.4). Catalysed by myo-inositol-1-phosphate synthase: Afer_0037.
